# Quorum sensing - Caulobacter henricii
KEGG pathway chq02024
Organism: Caulobacter henricii (Prokaryotes > Bacteria > Alphaproteobacteria > Caulobacter)
Projected from a reference pathway through KEGG orthologs, so not all of it need apply to this organism.
Class: Cellular Processes > Cellular community - prokaryotes

[Genes]
* AQ619_08820: RNA chaperone Hfq [K03666]
* AQ619_08960: anthranilate synthase [K01657; EC 4.1.3.27]
* AQ619_08970: anthranilate synthase [K01658; EC 4.1.3.27]
* AQ619_05890: phospho-2-dehydro-3-deoxyheptonate aldolase [K01626; EC 2.5.1.54]
* AQ619_16870: two-component system response regulator [K07667]
* AQ619_14705: 4-coumarate--CoA ligase [K01897; EC 6.2.1.3]
* AQ619_16310: AMP-dependent synthetase [K01897; EC 6.2.1.3]
* AQ619_15505: Fur family transcriptional regulator [K09823]
* AQ619_03545: riboflavin biosynthesis protein RibD [K11752; EC 3.5.4.26, 1.1.1.193]
* AQ619_03120: preprotein translocase YidC [K03217]
* AQ619_14880: preprotein translocase subunit SecE [K03073]
* AQ619_08940: preprotein translocase subunit SecG [K03075]
* AQ619_06320: preprotein translocase subunit SecY [K03076]
* AQ619_11270: preprotein translocase subunit YajC [K03210]
* AQ619_03285: preprotein translocase subunit SecA [K03070; EC 7.4.2.8]
* AQ619_17595: signal recognition particle-docking protein FtsY [K03110]
* AQ619_17900: preprotein translocase subunit SecB [K03071]
* AQ619_17470: RNA-binding protein [K03106; EC 3.6.5.4]
